A KEGG organism pathway
Organism: Companilactobacillus crustorum (Prokaryotes > Bacteria > Bacilli > Companilactobacillus)
Derived from the reference map by orthology, which does not show that the pathway is active here.

Reactions
- 2-Hydroxymuconate <=> gamma-Oxalocrotonate (R03966, EC 5.3.2.6). Catalysed by 4-oxalocrotonate tautomerase: BI355_1041.
- 2-Carboxy-2,5-dihydro-5-oxofuran-2-acetate <=> 2-Oxo-2,3-dihydrofuran-5-acetate. 2-Carboxy-2,5-dihydro-5-oxofuran-2-acetate <=> 2-Oxo-2,3-dihydrofuran-5-acetate + CO2 (R03470, EC 4.1.1.44). Catalysed by 4-carboxymuconolactone decarboxylase: BI355_1885, BI355_2048.
- Acetoacetyl-CoA => Acetyl-CoA. 2 Acetyl-CoA <=> CoA + Acetoacetyl-CoA (R00238, EC 2.3.1.9). Catalysed by acetyl-CoA C-acetyltransferase: BI355_1683.

Name of this pathway: Benzoate degradation - Companilactobacillus crustorum
KEGG pathway lct00362
Class: Metabolism > Xenobiotics biodegradation and metabolism
